Organism: Pygoscelis adeliae. Proteins placed by automatic annotation (unreviewed entries).

Sub-pathway: protoheme from protoporphyrin-IX
Step 1 of 1: protoporphyrin ferrochelatase (EC 4.98.1.1). Genes: AS28_03888 (A0A093P2A4)
  heme b + 2 H(+) = protoporphyrin IX + Fe(2+) [RHEA:22584]

Pathway: protoheme biosynthesis (porphyrin-containing compound metabolism) in Pygoscelis adeliae.
